Ubiquinone biosynthesis in Thiomonas intermedia ATCC 15466

Genome GCF_002028405.1 (Betaproteobacteria); 7 of 9 orthologous groups present.

- UbiC, Chorismate lyase (COG3161; EC 4.1.3.40): BVH73_RS07145 (WP_245800450.1, 175 aa), BVH73_RS16070 (WP_051849176.1, 198 aa)
  chorismate = 4-hydroxybenzoate + pyruvate
- UbiA, 4-hydroxybenzoate polyprenyltransferase (COG0382; EC 2.5.1.39): BVH73_RS04055 (WP_079416314.1, 283 aa)
  an all-trans-polyprenyl diphosphate + 4-hydroxybenzoate = a 4-hydroxy-3-(all-trans-polyprenyl)benzoate + diphosphate
- UbiD, 3-polyprenyl-4-hydroxybenzoate decarboxylase catalytic subunit (COG0043; EC 4.1.1.98): BVH73_RS04440 (WP_079416443.1, 516 aa)
  a 4-hydroxy-3-(all-trans-polyprenyl)benzoate + H(+) = a 2-(all-trans-polyprenyl)phenol + CO2
- UbiX, 3-polyprenyl-4-hydroxybenzoate decarboxylase partner subunit (COG0163; EC 2.5.1.129): BVH73_RS10290 (WP_079418393.1, 192 aa)
  dimethylallyl phosphate + FMNH2 = prenylated FMNH2 + phosphate
- UbiH, 2-polyprenyl-6-methoxyphenol hydroxylase (COG0654; EC 1.14.13.240): BVH73_RS08805 (WP_079417924.1, 418 aa), BVH73_RS10060 (WP_079418312.1, 402 aa)
  a 2-(all-trans-polyprenyl)phenol + NADPH + O2 + H(+) = a 3-(all-trans-polyprenyl)benzene-1,2-diol + NADP(+) + H2O
- AarF, Probable protein kinase of UbiI (COG0661): BVH73_RS03650 (WP_079416168.1, 523 aa)
- UbiG, 2-polyprenyl-6-hydroxyphenol methylase (COG2227; EC 2.1.1.222): BVH73_RS00165 (WP_079415024.1, 237 aa), BVH73_RS05175 (WP_218919049.1, 308 aa)
  a 3-(all-trans-polyprenyl)benzene-1,2-diol + S-adenosyl-L-methionine = a 2-methoxy-6-(all-trans-polyprenyl)phenol + S-adenosyl-L-homocysteine + H(+)
Not found in this genome: COQ7 (COG2941), COQ4 (COG5031)
